A KEGG organism pathway
Organism: Oncorhynchus keta (chum salmon) (Eukaryotes > Animals > Fishes > other Teleostei)
Projected from a reference pathway through KEGG orthologs, so not all of it need apply to this organism.

Interactions and regulation (reference wiring, genes placed by orthology)
118367899 [TNFRSF1A]/118373947 [TNFRSF1A] activates fadd.
fadd activates casp10 group (casp10, casp8, 118386445 [CASP8], 118401858 [CASP8]).
casp10 group activates casp7/casp17.
bida/bcl2l11/118399300 [BCL2L11] inhibits 118361192 [BCL2] group (118361192 [BCL2], 118370586 [BCL2], 118394741 [BCL2], 118401676 [BCL2], 118359536 [BCL2L1], 118361049 [BCL2L1], 118388372 [BCL2L1], 118400104 [BCL2L1]).
118361192 [BCL2] group inhibits 118358158 [BAX] group (118358158 [BAX], 118380209 [BAX], 118384316 [BAX], 118384508 [BAX]).
diablob/diabloa/118365936 [DIABLO] inhibits birc5b group (birc5b, birc5a, 127928744 [BIRC2_3], 118363234 [XIAP], 118375490 [XIAP]).
birc5b group inhibits casp9, casp7/casp17 and casp3b group (casp3b, casp3a, 118362899 [CASP3], 118393409 [CASP3]).
casp9 activates casp7/casp17 and casp3b group.
118402736 [HTRA2] inhibits birc5b group.
septin4a group (septin4a, 118366058 [SEPT4], 118371141 [SEPT4], 118372748 [SEPT4]) inhibits birc5b group.
ngfrb group (ngfrb, nradd, 118370909 [NGFR], 118375905 [NGFR]) activates fadd.

Genes
118358158: apoptosis regulator BAX-like [K02159]
118380209: apoptosis regulator BAX-like [K02159]
118384316: apoptosis regulator BAX-like [K02159]
118384508: apoptosis regulator BAX [K02159]
118361192: apoptosis regulator Bcl-2-like isoform X1 [K02161]
118370586: apoptosis regulator Bcl-2-like [K02161]
118394741: apoptosis regulator Bcl-2-like [K02161]
118401676: apoptosis regulator Bcl-2-like [K02161]
118362899: caspase-3-like [K02187; EC 3.4.22.56]
casp3b (118363298): caspase-3b isoform X1 [K02187; EC 3.4.22.56]
118393409: caspase-3-like [K02187; EC 3.4.22.56]
casp3a (118395316): caspase-3a [K02187; EC 3.4.22.56]
fadd (118393704): protein FADD [K02373]
118401596: bcl-2-related ovarian killer protein homolog A [K02561]
ngfrb (118364413): nerve growth factor receptor b [K02583]
118370909: tumor necrosis factor receptor superfamily member 16 [K02583]
118375905: tumor necrosis factor receptor superfamily member 16-like [K02583]
nradd (118381620): tumor necrosis factor receptor superfamily member 16 [K02583]
118367899: tumor necrosis factor receptor superfamily member 1A-like [K03158]
118373947: tumor necrosis factor receptor superfamily member 1A isoform X1 [K03158]
casp7 (118357581): caspase-7 isoform X1 [K04397; EC 3.4.22.60]
casp17 (118387422): caspase-7 [K04397; EC 3.4.22.60]
casp10 (118367039): caspase-8 isoform X1 [K04398; EC 3.4.22.61]
118386445: LOW QUALITY PROTEIN: caspase-8-like [K04398; EC 3.4.22.61]
casp8 (118395010): caspase-8 [K04398; EC 3.4.22.61]
118401858: caspase-8-like isoform X1 [K04398; EC 3.4.22.61]
casp9 (118359986): caspase-9 [K04399; EC 3.4.22.62]
118357754: mitogen-activated protein kinase 8-like isoform X1 [K04440; EC 2.7.11.24]
118367713: mitogen-activated protein kinase 8 isoform X1 [K04440; EC 2.7.11.24]
118369466: mitogen-activated protein kinase 8 isoform X1 [K04440; EC 2.7.11.24]
118373295: mitogen-activated protein kinase 10-like isoform X1 [K04440; EC 2.7.11.24]
118375883: mitogen-activated protein kinase 9-like isoform X1 [K04440; EC 2.7.11.24]
mapk9 (118385734): mitogen-activated protein kinase 9 [K04440; EC 2.7.11.24]
118387819: mitogen-activated protein kinase 10 isoform X1 [K04440; EC 2.7.11.24]
118402372: mitogen-activated protein kinase 8-like isoform X1 [K04440; EC 2.7.11.24]
118359536: bcl-2-like protein 1 [K04570]
118361049: bcl-2-like protein 1 [K04570]
118388372: bcl-2-like protein 1 [K04570]
118400104: bcl-2-like protein 1 isoform X1 [K04570]
118363234: E3 ubiquitin-protein ligase XIAP-like isoform X1 [K04725; EC 2.3.2.27]
118375490: E3 ubiquitin-protein ligase XIAP-like isoform X1 [K04725; EC 2.3.2.27]
bida (118395839): BH3 interacting domain death agonist [K04726]
becn1 (118364781): beclin [K08334]
118402736: serine protease HTRA2, mitochondrial-like [K08669; EC 3.4.21.108]
birc5b (118377015): baculoviral IAP repeat-containing protein 5 [K08731]
birc5a (118377721): baculoviral IAP repeat-containing protein 5 [K08731]
118365936: diablo [K10522]
diablob (118390227): diablo [K10522]
diabloa (118397430): diablo [K10522]
118361340: baculoviral IAP repeat-containing protein 6-like isoform X1 [K10586; EC 2.3.2.23]
birc6 (118369665): baculoviral IAP repeat-containing protein 6 isoform X1 [K10586; EC 2.3.2.23]
127928744: baculoviral IAP repeat-containing protein 2/3 [K16060]
bcl2l11 (118369827): Bcl-2-like protein 11 [K16341]
118399300: Bcl-2-like protein 11 [K16341]
septin4a (118366055): septin-5 isoform X1 [K16943]
118366058: septin-5-like [K16943]
118371141: septin-5 isoform X1 [K16943]
118372748: septin-5-like isoform X1 [K16943]

This pathway is Apoptosis - multiple species - Oncorhynchus keta (chum salmon).
KEGG pathway oke04215
Class: Cellular Processes > Cell growth and death

Apoptosis is an evolutionarily conserved process used by multicellular organisms to developmentally regulate cell number or to eliminate cells that are potentially detrimental to the organism. The major players are caspases, caspase inhibitors, members of the Bcl-2 family of pro- and anti-apoptotic proteins and adaptors of the Ced-4/APAF-1 type. Mammals, by comparison with Caenorhabditis and Drosophila, exhibit highly complex extrinsic and intrinsic pathways for apoptosis induction. However, recent analyses of whole genome sequences from cnidarians (e.g. Hydra) suggest that the caspase and Bcl-2 families were already highly complex in cnidarians and that Caenorhabditis and Drosophila lost many of the genes involved in apoptosis.
